A KEGG organism pathway
Organism: Vallitalea guaymasensis (Prokaryotes > Bacteria > Clostridia > Vallitalea)
The steps and any description are KEGG's general ones. This genome's genes are matched to them by orthology.

Genes:
  HYG85_11580: undecaprenyl/decaprenyl-phosphate alpha-N-acetylglucosaminyl 1-phosphate transferase [K02851; EC 2.7.8.33, 2.7.8.35]

Name of this pathway: O-Antigen repeat unit biosynthesis - Vallitalea guaymasensis
KEGG pathway vgu00542
Class: Metabolism > Glycan biosynthesis and metabolism

O-antigen is a repetitive glycan polymer synthesized as the most variable part in the lipopolysaccharide (LPS) biosynthesis (map00541). Structural diversity of O-antigen repeat units results from genetic diversity as summarized here for completely sequenced Escherichia coli genomes, many of which are for pathogenic strains.
